Biofilm formation - Pseudomonas aeruginosa - Pseudomonas frederiksbergensis
KEGG pathway pfk02025
Organism: Pseudomonas frederiksbergensis (Prokaryotes > Bacteria > other Gammaproteobacteria > Pseudomonas)
Derived from the reference map by orthology, which does not show that the pathway is active here.
Class: Cellular Processes > Cellular community - prokaryotes

## Interactions and regulation (reference wiring, genes placed by orthology)
  Key: -> activation, -| inhibition, => induced expression, =| repressed expression, --- binding, -+- dissociation, ..> indirect effect, -/- lost interaction, ... state change.
  the complex of PFAS1_13150 [chpC] + PFAS1_13135 [pilI] + PFAS1_13140 [pilJ] + PFAS1_13145 [chpA] -> PFAS1_13130 [pilH]; PFAS1_13125 [pilG] (phosphorylation)
  PFAS1_10100 [crp]/PFAS1_14090 [crp]/PFAS1_18660 [crp] =| PFAS1_19195 [flrA]
  PFAS1_03085 [sagS] -> PFAS1_19250 [hptB] (phosphorylation)
  PFAS1_19250 [hptB] -> PFAS1_19245 [hsbR] (phosphorylation)
  PFAS1_19245 [hsbR] -| PFAS1_19240 [hsbA] (phosphorylation)
  PFAS1_19240 [hsbA] -| PFAS1_04155 [flgM]
  PFAS1_04155 [flgM] -| PFAS1_19315 [fliA]
  PFAS1_03940 [two-component system, sensor histidine kinase] -> PFAS1_19250 [hptB] (phosphorylation)
  PFAS1_27810 [two-component system, sensor histidine kinase] -> PFAS1_19250 [hptB] (phosphorylation)
  PFAS1_15030 [ladS] -> PFAS1_04000 [barA]
  PFAS1_04000 [barA] -> PFAS1_23950 [uvrY]/PFAS1_27770 [uvrY] (phosphorylation)
  PFAS1_03340 [csrA]/PFAS1_04270 [csrA]/PFAS1_21500 [csrA] =| PFAS1_11775 [ppkA] group (PFAS1_11775 [ppkA], PFAS1_11770 [stp1], PFAS1_11765 [impM], PFAS1_11760 [impL], PFAS1_11750 [impJ], PFAS1_11740 [fha1], PFAS1_11735 [impA], PFAS1_11730 [impB], PFAS1_11725 [impC], PFAS1_11720 [hcp], PFAS1_22350 [hcp], PFAS1_11690 [impH], PFAS1_11685 [vasG]); PFAS1_06390 [algA]/PFAS1_19935 [algA]
  PFAS1_03340 [csrA]/PFAS1_04270 [csrA]/PFAS1_21500 [csrA] -| PFAS1_05205 [sadC] (indirect effect)
  the complex of PFAS1_17130 [wspA] + PFAS1_17135 [wspB]/PFAS1_17145 [wspD] + PFAS1_17150 [wspE] -> PFAS1_17160 [wspR]; PFAS1_17155 [wspF] (phosphorylation)
  PFAS1_17155 [wspF] -| PFAS1_17130 [wspA]
  PFAS1_08065 [retS] -| PFAS1_04000 [barA]
  3',5'-Cyclic diGMP -> PFAS1_06340 [alg44]
  3',5'-Cyclic diGMP -| PFAS1_19195 [flrA]
  3',5'-Cyclic diGMP is linked to PFAS1_08625 [fimW] (relation type not given)
  PFAS1_19195 [flrA] =| PFAS1_06390 [algA]/PFAS1_19935 [algA]

## Genes
  PFAS1_13140: chemotaxis protein [K02660]
  PFAS1_13135: chemotaxis protein CheW [K02659]
  PFAS1_13145: hybrid sensor histidine kinase/response regulator [K06596]
  PFAS1_13150: chemotaxis protein [K06598]
  PFAS1_13130: two-component system response regulator [K02658]
  PFAS1_13125: pilus assembly protein PilG [K02657]
  PFAS1_08670: phosphodiesterase [K03651; EC 3.1.4.53]
  PFAS1_10100: Crp/Fnr family transcriptional regulator [K10914]
  PFAS1_14090: transcriptional regulator Crp [K10914]
  PFAS1_18660: cyclic nucleotide-binding protein [K10914]
  PFAS1_19195: sigma-54-dependent Fis family transcriptional regulator [K10941]
  PFAS1_14060: anthranilate synthase component I [K01657; EC 4.1.3.27]
  PFAS1_14070: anthranilate/aminodeoxychorismate synthase component II [K01658; EC 4.1.3.27]
  PFAS1_04000: hybrid sensor histidine kinase/response regulator [K07678; EC 2.7.13.3]
  PFAS1_15030: hybrid sensor histidine kinase/response regulator [K20971]
  PFAS1_08065: hybrid sensor histidine kinase/response regulator [K20972]
  PFAS1_23950: DNA-binding response regulator [K07689]
  PFAS1_27770: DNA-binding response regulator [K07689]
  PFAS1_03340: carbon storage regulator [K03563]
  PFAS1_04270: carbon storage regulator [K03563]
  PFAS1_21500: carbon storage regulator [K03563]
  PFAS1_03085: hybrid sensor histidine kinase/response regulator [K20973; EC 2.7.13.3]
  PFAS1_03940: hybrid sensor histidine kinase/response regulator [K20974; EC 2.7.13.3]
  PFAS1_27810: hybrid sensor histidine kinase/response regulator [K20975; EC 2.7.13.3]
  PFAS1_19250: histidine kinase [K20976]
  PFAS1_19245: fused response regulator/phosphatase [K20977]
  PFAS1_19240: anti-anti-sigma factor [K20978]
  PFAS1_04155: flagellar biosynthesis anti-sigma factor FlgM [K02398]
  PFAS1_19315: RNA polymerase sigma factor FliA [K02405]
  PFAS1_11775: serine/threonine protein kinase [K11912; EC 2.7.11.1]
  PFAS1_11770: serine/threonine protein phosphatase [K11915; EC 3.1.3.16]
  PFAS1_11765: type VI secretion-associated protein [K11890]
  PFAS1_11760: type VI secretion protein IcmF [K11891]
  PFAS1_11750: type VI secretion system-associated protein [K11893]
  PFAS1_11740: type VI secretion protein [K11913]
  PFAS1_11735: type VI secretion protein ImpA [K11902]
  PFAS1_11730: type VI secretion system-associated protein [K11901]
  PFAS1_11725: EvpB family type VI secretion protein [K11900]
  PFAS1_11720: Hcp1 family type VI secretion system effector [K11903]
  PFAS1_22350: hypothetical protein [K11903]
  PFAS1_11690: type VI secretion protein [K11895]
  PFAS1_11685: ClpV1 family T6SS ATPase [K11907]
  PFAS1_17130: methyl-accepting chemotaxis protein [K13487]
  PFAS1_17150: hybrid sensor histidine kinase/response regulator [K13490]
  PFAS1_17135: chemotaxis protein CheW [K13488]
  PFAS1_17145: chemotaxis protein CheW [K13489]
  PFAS1_17155: chemotaxis-specific protein-glutamate methylesterase CheB [K13491; EC 3.1.1.61]
  PFAS1_17160: diguanylate cyclase response regulator [K11444; EC 2.7.7.65]
  PFAS1_05205: hypothetical protein [K21019; EC 2.7.7.65]
  PFAS1_07640: diguanylate cyclase [K21021; EC 2.7.7.65]
  PFAS1_25650: histidine kinase [K21023; EC 2.7.7.65]
  PFAS1_05370: GGDEF-domain containing protein [K21024; EC 3.1.4.52]
  PFAS1_06390: mannose-1-phosphate guanylyltransferase/mannose-6-phosphate isomerase [K16011; EC 2.7.7.13, 5.3.1.8]
  PFAS1_19935: mannose-1-phosphate guanylyltransferase/mannose-6-phosphate isomerase [K16011; EC 2.7.7.13, 5.3.1.8]
  PFAS1_06340: hemolysin D [K19291; EC 2.4.1.33]
  PFAS1_08625: molecular chaperone [K23127]
